AMP biosynthesis via salvage pathway in Hydrogenophaga intermedia

Class: Purine metabolism. Proteins placed by automatic annotation (unreviewed entries).

Sub-pathway: AMP from ADP
Step 1 of 1: adenylate kinase (EC 2.7.4.3). Genes: adk (BN948_01075, A0A1L1PFW6)
  AMP + ATP = 2 ADP [RHEA:12973]

Sub-pathway: AMP from adenine
Step 1 of 1: adenine phosphoribosyltransferase (EC 2.4.2.7). Genes: apt (BN948_03645, A0A1L1PGY9)
  AMP + diphosphate = 5-phospho-alpha-D-ribose 1-diphosphate + adenine [RHEA:16609]
